A KEGG organism pathway
Organism: Candidatus Methylopumilus rimovensis (Prokaryotes > Bacteria > Betaproteobacteria > Methylopumilus)
The steps and any description are KEGG's general ones. This genome's genes are matched to them by orthology.
Only part of this genome's gene assignments is listed here.

Reactions
  D-Glucose 1-phosphate => UDP-glucose. UTP + D-Glucose 1-phosphate <=> Diphosphate + UDP-glucose (R00289, EC 2.7.7.9). Catalysed by UTP--glucose-1-phosphate uridylyltransferase: galU (FIT61_03560).

The pathway described above: Pentose and glucuronate interconversions - Candidatus Methylopumilus rimovensis
KEGG pathway mrk00040
Class: Metabolism > Carbohydrate metabolism
